UMP biosynthesis via de novo pathway in Sediminivirga luteola

Class: Pyrimidine metabolism. Proteins placed by automatic annotation (unreviewed entries).

Sub-pathway: (S)-dihydroorotate from bicarbonate
Step 1 of 3: carbamoyl-phosphate synthase (glutamine-hydrolyzing) (EC 6.3.5.5); glutaminase (EC 3.5.1.2). Genes: carA (GCM10011333_21070, A0A8J2TYT8)
  hydrogencarbonate + L-glutamine + 2 ATP + H2O = carbamoyl phosphate + L-glutamate + 2 ADP + phosphate + 2 H(+) [RHEA:18633]
  L-glutamine + H2O = L-glutamate + NH4(+) [RHEA:15889]
Step 1 of 3: carbamoyl-phosphate synthase (glutamine-hydrolyzing) (EC 6.3.5.5); carbamoyl-phosphate synthase (ammonia) (EC 6.3.4.16). Genes: carB (GCM10011333_21080, A0A8J2TYW9)
  hydrogencarbonate + L-glutamine + 2 ATP + H2O = carbamoyl phosphate + L-glutamate + 2 ADP + phosphate + 2 H(+) [RHEA:18633]
  hydrogencarbonate + NH4(+) + 2 ATP = carbamoyl phosphate + 2 ADP + phosphate + 2 H(+) [RHEA:18029]
Step 2 of 3: aspartate carbamoyltransferase (EC 2.1.3.2). Genes: pyrB (GCM10011333_21040, A0A8J2XIT9)
  carbamoyl phosphate + L-aspartate = N-carbamoyl-L-aspartate + phosphate + H(+) [RHEA:20013]
Step 3 of 3: dihydroorotase (EC 3.5.2.3). Genes: pyrC (GCM10011333_21050, A0A8J2TYR2)
  (S)-dihydroorotate + H2O = N-carbamoyl-L-aspartate + H(+) [RHEA:24296]

Sub-pathway: orotate from (S)-dihydroorotate (quinone route)
Step 1 of 1: dihydroorotate dehydrogenase (quinone) (EC 1.3.5.2). Genes: pyrD (GCM10011333_27210, A0A8J2TZY2)
  (S)-dihydroorotate + a quinone = orotate + a quinol [RHEA:30187]

Sub-pathway: UMP from orotate
Step 1 of 2: orotate phosphoribosyltransferase (EC 2.4.2.10). Genes: pyrE (GCM10011333_04650, A0A8J2XJX4)
  orotidine 5'-phosphate + diphosphate = orotate + 5-phospho-alpha-D-ribose 1-diphosphate [RHEA:10380]
Step 2 of 2: orotidine-5'-phosphate decarboxylase (EC 4.1.1.23). Genes: pyrF (GCM10011333_21090, A0A8J2TZ09)
  orotidine 5'-phosphate + H(+) = UMP + CO2 [RHEA:11596]
